UMP biosynthesis via de novo pathway in Taibaiella chishuiensis

Class: Pyrimidine metabolism. Proteins placed by automatic annotation (unreviewed entries).

Sub-pathway: (S)-dihydroorotate from bicarbonate
Step 1 of 3: carbamoyl-phosphate synthase (glutamine-hydrolyzing) (EC 6.3.5.5); glutaminase (EC 3.5.1.2). Genes: carA (B0I18_102350, A0A2P8D827)
  hydrogencarbonate + L-glutamine + 2 ATP + H2O = carbamoyl phosphate + L-glutamate + 2 ADP + phosphate + 2 H(+) [RHEA:18633]
  L-glutamine + H2O = L-glutamate + NH4(+) [RHEA:15889]
Step 2 of 3: aspartate carbamoyltransferase (EC 2.1.3.2). Genes: pyrB (B0I18_112112, A0A2P8CWF1)
  carbamoyl phosphate + L-aspartate = N-carbamoyl-L-aspartate + phosphate + H(+) [RHEA:20013]

Sub-pathway: orotate from (S)-dihydroorotate (quinone route)
Step 1 of 1: dihydroorotate dehydrogenase (quinone) (EC 1.3.5.2). Genes: pyrD (B0I18_102352, A0A2P8D839)
  (S)-dihydroorotate + a quinone = orotate + a quinol [RHEA:30187]

Sub-pathway: UMP from orotate
Step 1 of 2: orotate phosphoribosyltransferase (EC 2.4.2.10). Genes: pyrE (B0I18_1049, A0A2P8D3X4)
  orotidine 5'-phosphate + diphosphate = orotate + 5-phospho-alpha-D-ribose 1-diphosphate [RHEA:10380]
Step 2 of 2: orotidine-5'-phosphate decarboxylase (EC 4.1.1.23). Genes: B0I18_10699 (A0A2P8D1J8)
  orotidine 5'-phosphate + H(+) = UMP + CO2 [RHEA:11596]
